Glycolysis in Streptomyces hainanensis

Class: Carbohydrate degradation. Proteins placed by automatic annotation (unreviewed entries).

Sub-pathway: D-glyceraldehyde 3-phosphate and glycerone phosphate from D-glucose
Step 2 of 4: glucose-6-phosphate isomerase (EC 5.3.1.9). Genes: pgi (E1283_20510, A0A4R4TDI2)
  alpha-D-glucose 6-phosphate = beta-D-fructose 6-phosphate [RHEA:11816]
Step 3 of 4: 6-phosphofructokinase (EC 2.7.1.11). Genes: pfkA (E1283_00415, A0A4R4TYS3)
  beta-D-fructose 6-phosphate + ATP = beta-D-fructose 1,6-bisphosphate + ADP + H(+) [RHEA:16109]
Step 4 of 4: fructose-bisphosphate aldolase (EC 4.1.2.13). Genes: fbaA (E1283_01585, A0A4R4TV32)
  beta-D-fructose 1,6-bisphosphate = D-glyceraldehyde 3-phosphate + dihydroxyacetone phosphate [RHEA:14729]

Sub-pathway: D-glyceraldehyde 3-phosphate from glycerone phosphate
Step 1 of 1: triose-phosphate isomerase (EC 5.3.1.1). Genes: E1283_25525 (A0A4R4SZB9), tpiA (E1283_20495, A0A4R4T7B3), E1283_03525 (A0A4V2Y455)
  D-glyceraldehyde 3-phosphate = dihydroxyacetone phosphate [RHEA:18585]

Sub-pathway: pyruvate from D-glyceraldehyde 3-phosphate
Step 2 of 5: phosphoglycerate kinase (EC 2.7.2.3). Genes: pgk (E1283_20490, A0A4R4TEZ4)
  (2R)-3-phosphoglycerate + ATP = (2R)-3-phospho-glyceroyl phosphate + ADP [RHEA:14801]
Step 3 of 5: phosphoglycerate mutase (2,3-diphosphoglycerate-dependent) (EC 5.4.2.11); phosphoglycerate mutase (2,3-diphosphoglycerate-independent) (EC 5.4.2.12). Genes: gpmA (E1283_23220, A0A4R4T992)
  (2R)-2-phosphoglycerate = (2R)-3-phosphoglycerate [RHEA:15901]
Step 4 of 5: phosphopyruvate hydratase (EC 4.2.1.11). Genes: eno (E1283_35185, A0A4R4SEM1), eno (E1283_14600, A0A4R4TBM7)
  (2R)-2-phosphoglycerate = phosphoenolpyruvate + H2O [RHEA:10164]
Step 5 of 5: pyruvate kinase (EC 2.7.1.40). Genes: pyk (E1283_33600, A0A4R4SMA0), pyk (E1283_00400, A0A4R4TR11)
  pyruvate + ATP = phosphoenolpyruvate + ADP + H(+) [RHEA:18157]
